Organism: Mycolicibacterium vaccae ATCC 25954. Proteins placed by automatic annotation (unreviewed entries).

Sub-pathway: UMP from uracil
Step 1 of 1: uracil phosphoribosyltransferase (EC 2.4.2.9). Genes: upp (MVAC_20503, K0UP87), upp (MVAC_10167, K0UYF3)
  UMP + diphosphate = 5-phospho-alpha-D-ribose 1-diphosphate + uracil [RHEA:13017]

Pathway: UMP biosynthesis via salvage pathway (pyrimidine metabolism) in Mycolicibacterium vaccae ATCC 25954.
